Ascorbate and aldarate metabolism - Kocuria flava
KEGG pathway kfv00053
Organism: Kocuria flava (Prokaryotes > Bacteria > Actinomycetota > Kocuria)
The steps and any description are KEGG's general ones. This genome's genes are matched to them by orthology.
Class: Metabolism > Carbohydrate metabolism

Reactions
- UDP-glucose => UDP-glucuronate. UDP-glucose + H2O + 2 NAD+ <=> UDP-glucuronate + 2 NADH + 2 H+ (R00286, EC 1.1.1.22). Catalysed by UDPglucose 6-dehydrogenase: AS188_12345.
- Ascorbate => L-Ascorbate 6-phosphate. Protein N(pi)-phospho-L-histidine + Ascorbate <=> Protein histidine + L-Ascorbate 6-phosphate (R07671, EC 2.7.1.194). Catalysed by ascorbate PTS system EIIA or EIIAB component: AS188_02045; ascorbate PTS system EIIC component: AS188_02040.
- D-Glucuronolactone <=> D-Glucarate. D-Glucuronolactone + NAD+ + 2 H2O <=> D-Glucarate + NADH + H+ (R02957, EC 1.2.1.3). Catalysed by aldehyde dehydrogenase (NAD+): AS188_04315, AS188_11615.
- 2,5-Dioxopentanoate <=> 2-Oxoglutarate. 2,5-Dioxopentanoate + NADP+ + H2O <=> 2-Oxoglutarate + NADPH + H+ (R00264, EC 1.2.1.3). Catalysed by aldehyde dehydrogenase (NAD+): AS188_04315, AS188_11615.
